# Protein translocation > chloroplast > inner envelope TIC translocation system > redox regulon complex

Organism: Chenopodium quinoa
Source: MapMan bin assignment (MapMan store resource 546)

Protein translocation > chloroplast > inner envelope TIC translocation system > redox regulon complex > component Tic32 (3):
aur62021152-ra aur62021153-ra aur62031380-ra

Protein translocation > chloroplast > inner envelope TIC translocation system > redox regulon complex > component Tic55 (2):
aur62032447-ra aur62024771-ra

Protein translocation > chloroplast > inner envelope TIC translocation system > redox regulon complex > component Tic62 (2):
aur62011364-ra, aur62016697-ra

Identifier: 23.1.3.5
Parent bin: Protein translocation > chloroplast > inner envelope TIC translocation system
Child terms with annotated genes: Protein translocation > chloroplast > inner envelope TIC translocation system > redox regulon complex > component Tic32 (3); Protein translocation > chloroplast > inner envelope TIC translocation system > redox regulon complex > component Tic55 (2); Protein translocation > chloroplast > inner envelope TIC translocation system > redox regulon complex > component Tic62 (2)
